Organism: Myotis davidii. Proteins placed by automatic annotation (unreviewed entries).

Sub-pathway: N-formimidoyl-L-glutamate from L-histidine
Step 2 of 3: urocanate hydratase (EC 4.2.1.49). Genes: MDA_GLEAN10019401 (L5LVZ8)
  4-imidazolone-5-propanoate = trans-urocanate + H2O [RHEA:13101]

Not placed at a step:
Other members. Genes: MDA_GLEAN10015960 (L5M6M8)

Pathway: L-histidine degradation into L-glutamate (amino-acid degradation) in Myotis davidii.
